Fatty acid degradation - Emergencia timonensis
KEGG pathway etm00071
Organism: Emergencia timonensis (Prokaryotes > Bacteria > Clostridia > Emergencia)
Projected from a reference pathway through KEGG orthologs, so not all of it need apply to this organism.
Class: Metabolism > Lipid metabolism

[Reactions]
- Palmitoyl-CoA => trans-Hexadec-2-enoyl-CoA. Palmitoyl-CoA + FAD <=> trans-Hexadec-2-enoyl-CoA + FADH2 (R01279, EC 1.3.8.7). Catalysed by acyl-CoA dehydrogenase: CE91St48_09750.
- Tetradecanoyl-CoA => trans-Tetradec-2-enoyl-CoA. Tetradecanoyl-CoA + FAD <=> trans-Tetradec-2-enoyl-CoA + FADH2 (R03990, EC 1.3.8.7). Catalysed by acyl-CoA dehydrogenase: CE91St48_09750.
- Lauroyl-CoA => 2-trans-Dodecenoyl-CoA. Lauroyl-CoA + FAD <=> 2-trans-Dodecenoyl-CoA + FADH2 (R03857, EC 1.3.8.7). Catalysed by acyl-CoA dehydrogenase: CE91St48_09750.
- Decanoyl-CoA => trans-Dec-2-enoyl-CoA. Decanoyl-CoA + FAD <=> trans-Dec-2-enoyl-CoA + FADH2 (R04754, EC 1.3.8.7). Catalysed by acyl-CoA dehydrogenase: CE91St48_09750.
- Octanoyl-CoA => trans-Oct-2-enoyl-CoA. Octanoyl-CoA + FAD <=> trans-Oct-2-enoyl-CoA + FADH2 (R03777, EC 1.3.8.7). Catalysed by acyl-CoA dehydrogenase: CE91St48_09750.
- Hexanoyl-CoA => trans-Hex-2-enoyl-CoA. Hexanoyl-CoA + FAD <=> trans-Hex-2-enoyl-CoA + FADH2 (R04751, EC 1.3.8.1, 1.3.8.7). Catalysed by butyryl-CoA dehydrogenase: bcd_1 (CE91St48_06210), bcd2_1 (CE91St48_15040), bcd_2 (CE91St48_25710), bcd_3 (CE91St48_33900), bcd2_2 (CE91St48_30850); acyl-CoA dehydrogenase: CE91St48_09750.
- 3-Oxohexanoyl-CoA <=> Butanoyl-CoA + Acetyl-CoA. Acetyl-CoA + Butanoyl-CoA <=> CoA + 3-Oxohexanoyl-CoA (R01177, EC 2.3.1.9). Catalysed by acetyl-CoA C-acetyltransferase: thl_1 (CE91St48_05510), CE91St48_25520, CE91St48_13730, thl_2 (CE91St48_30880).
- Butanoyl-CoA => Crotonoyl-CoA. Butanoyl-CoA + FAD <=> FADH2 + Crotonoyl-CoA (R01175, EC 1.3.8.1, 1.3.8.7). Catalysed by butyryl-CoA dehydrogenase: bcd_1, bcd2_1, bcd_2, bcd_3, bcd2_2; acyl-CoA dehydrogenase: CE91St48_09750.
- Acetoacetyl-CoA <=> Acetyl-CoA. 2 Acetyl-CoA <=> CoA + Acetoacetyl-CoA (R00238, EC 2.3.1.9). Catalysed by acetyl-CoA C-acetyltransferase: thl_1, CE91St48_25520, CE91St48_13730, thl_2.
- Hexadecanoic acid <=> Palmitoyl-CoA. ATP + Hexadecanoic acid + CoA <=> AMP + Palmitoyl-CoA + Diphosphate (R01280, EC 6.2.1.3). Catalysed by long-chain-fatty-acid---CoA ligase: CE91St48_16940, CE91St48_31400, CE91St48_38670.
- Primary alcohol <=> Aldehyde. Primary alcohol + NAD+ <=> Aldehyde + NADH + H+ (R00623, EC 1.1.1.1). Catalysed by alcohol dehydrogenase: CE91St48_18480.
- Aldehyde <=> Fatty acid. Aldehyde + NAD+ + H2O <=> Fatty acid + NADH + H+ (R00631, EC 1.2.1.3). Catalysed by aldehyde dehydrogenase (NAD+): CE91St48_32360.

[Modules complete in this genome]
- beta-Oxidation, acyl-CoA synthesis (M00086)
